Organism: Eisenbergiella porci. Proteins placed by automatic annotation (unreviewed entries).

Sub-pathway: dimethylallyl diphosphate from (2E)-4-hydroxy-3-methylbutenyl diphosphate
Step 1 of 1: 4-hydroxy-3-methylbut-2-enyl diphosphate reductase (EC 1.17.7.4). Genes: ispH (FYJ45_02765, A0A6N7WA06)
  dimethylallyl diphosphate + 2 oxidized [2Fe-2S]-[ferredoxin] + H2O = (2E)-4-hydroxy-3-methylbut-2-enyl diphosphate + 2 reduced [2Fe-2S]-[ferredoxin] + 2 H(+) [RHEA:24825]
  isopentenyl diphosphate + 2 oxidized [2Fe-2S]-[ferredoxin] + H2O = (2E)-4-hydroxy-3-methylbut-2-enyl diphosphate + 2 reduced [2Fe-2S]-[ferredoxin] + 2 H(+) [RHEA:24488]

Pathway: dimethylallyl diphosphate biosynthesis (isoprenoid biosynthesis) in Eisenbergiella porci.
